Organism: Bacillus pumilus SAFR-032. Proteins placed by automatic annotation (unreviewed entries).

Sub-pathway: L-homoserine from L-aspartate
Step 1 of 3: aspartate kinase (EC 2.7.2.4). Genes: BPUM_0356 (A8F9Y4), BPUM_1580 (A8FDE5), BPUM_2505 (A8FG00)
  L-aspartate + ATP = 4-phospho-L-aspartate + ADP [RHEA:23776]
Step 2 of 3: aspartate-semialdehyde dehydrogenase (EC 1.2.1.11). Genes: asd (BPUM_1579, A8FDE4)
  L-aspartate 4-semialdehyde + phosphate + NADP(+) = 4-phospho-L-aspartate + NADPH + H(+) [RHEA:24284]
Step 3 of 3: homoserine dehydrogenase (EC 1.1.1.3). Genes: BPUM_2888 (A8FH26)
  L-homoserine + NADP(+) = L-aspartate 4-semialdehyde + NADPH + H(+) [RHEA:15761]

Sub-pathway: L-methionine from L-homocysteine (MetH route)
Step 1 of 1: methionine synthase (EC 2.1.1.13). Genes: BPUM_1026 (A8FBU3)
  (6S)-5-methyl-5,6,7,8-tetrahydrofolate + L-homocysteine = (6S)-5,6,7,8-tetrahydrofolate + L-methionine [RHEA:11172]

Pathway: L-methionine biosynthesis via de novo pathway (amino-acid biosynthesis) in Bacillus pumilus SAFR-032.
